Organism: Grimontia celer. Proteins placed by automatic annotation (unreviewed entries).

Sub-pathway: sulfite from sulfate
Step 1 of 3: sulfate adenylyltransferase (EC 2.7.7.4). Genes: cysN_1 (GCE9029_03769, A0A128F9C3), cysD_1 (GCE9029_03770, A0A128FAP5), cysN_2 (GCE9029_04199, A0A128FBG8), cysD_2 (GCE9029_04200, A0A128FC79)
  sulfate + ATP + H(+) = adenosine 5'-phosphosulfate + diphosphate [RHEA:18133]
Step 2 of 3: adenylyl-sulfate kinase (EC 2.7.1.25). Genes: cysC (GCE9029_04197, A0A128FCN6)
  adenosine 5'-phosphosulfate + ATP = 3'-phosphoadenylyl sulfate + ADP + H(+) [RHEA:24152]
Step 3 of 3: phosphoadenylyl-sulfate reductase (thioredoxin) (EC 1.8.4.8). Genes: cysH (GCE9029_04218, A0A128FBE6)
  [thioredoxin]-disulfide + sulfite + adenosine 3',5'-bisphosphate + 2 H(+) = [thioredoxin]-dithiol + 3'-phosphoadenylyl sulfate [RHEA:11724]

Sub-pathway: hydrogen sulfide from sulfite (NADPH route)
Step 1 of 1: assimilatory sulfite reductase (NADPH) (EC 1.8.1.2). Genes: cysJ_1 (GCE9029_04220, A0A128FBF8), cysI (GCE9029_04219, A0A128FCW8)
  hydrogen sulfide + 3 NADP(+) + 3 H2O = sulfite + 3 NADPH + 4 H(+) [RHEA:13801]

Pathway: hydrogen sulfide biosynthesis (sulfur metabolism) in Grimontia celer.
